# Rplp2-ps1
Organism: Mus musculus (translated from human by orthology)
Identifier: A0A5F8MPY2

Regulation collected from pathway and interaction resources:
- Grk2 (G protein-coupled receptor kinase 2) activates Rplp2-ps1 [HINT, HPRD, HPRD-phos, PhosphoPoint, PhosphoSite, SIGNOR, iPTMnet, phosphoELM; PMID 12379128, 14729942, 14997482, 16565220, 18212344, 18452278, 18669648, 18691976, 19691289, 20068231, 20166139, 20230923, 16094384, 17081983]
- Map3k1 acts on Rplp2-ps1 [PhosphoPoint, SPIKE; PMID 14743216, 17145710]
- Map3k14 (Mitogen-activated protein kinase kinase kinase 14) acts on Rplp2-ps1 [PhosphoPoint, SPIKE; PMID 14743216, 17145710]
- Signalling regulators without a cited paper, each activates Rplp2-ps1: Eif5b, Eif6 [Wang]
- Binding partners, no direction known: Rpl11 [HINT, Wang; PMID 33961781, 35271311]; Rpl4 [HINT, Wang; PMID 33961781, 35271311]; Rplp0 [HINT, Wang; PMID 23636399, 33961781]; Rplp1 [HINT, HPRD, Lit-BM-17, Wang; PMID 10856704, 22135285, 23636399, 23892290]; Rplp2-ps1 [HINT, HPRD; PMID 10856704, 20385603]